Organism: Cryobacterium lactosi. Proteins placed by automatic annotation (unreviewed entries).

Sub-pathway: 7,8-dihydroneopterin triphosphate from GTP
Step 1 of 1: GTP cyclohydrolase I (EC 3.5.4.16). Genes: folE (E3T61_18635, A0A4R9BIC3)
  GTP + H2O = 7,8-dihydroneopterin 3'-triphosphate + formate + H(+) [RHEA:17473]

Pathway: 7,8-dihydroneopterin triphosphate biosynthesis (cofactor biosynthesis) in Cryobacterium lactosi.
